UDP-alpha-D-xylose biosynthesis in Dichanthelium oligosanthes

Class: Nucleotide-sugar biosynthesis. Proteins placed by automatic annotation (unreviewed entries).

Sub-pathway: UDP-alpha-D-xylose from UDP-alpha-D-glucuronate
Step 1 of 1: UDP-glucuronate decarboxylase (EC 4.1.1.35). Genes: BAE44_0025298 (A0A1E5ULB8), BAE44_0002242 (A0A1E5WH63)
  UDP-alpha-D-glucuronate + H(+) = UDP-alpha-D-xylose + CO2 [RHEA:23916]

Not placed at a step:
Other members. Genes: BAE44_0025627 (A0A1E5UKF2), BAE44_0025429 (A0A1E5UL12), BAE44_0018792 (A0A1E5V510)
